Pathway: Exopolysaccharide biosynthesis - Desulfuromonas soudanensis
KEGG pathway des00543
Organism: Desulfuromonas soudanensis (Prokaryotes > Bacteria > Thermodesulfobacteriota > Desulfuromonas)
The steps and any description are KEGG's general ones. This genome's genes are matched to them by orthology.
Class: Metabolism > Glycan biosynthesis and metabolism

[Genes]
DSOUD_2252: UDP-N-acetylmuramyl pentapeptide phosphotransferase/UDP-N-acetylglucosamine-1-phosphate transferase [K02851; EC 2.7.8.33, 2.7.8.35]
cysE (DSOUD_2211): serine O-acetyltransferase [K00640; EC 2.3.1.30]
